L-tryptophan degradation via kynurenine pathway in Burkholderia reimsis

Class: Amino-acid degradation. Proteins placed by automatic annotation (unreviewed entries).

Sub-pathway: L-kynurenine from L-tryptophan
Step 1 of 2: tryptophan 2,3-dioxygenase (EC 1.13.11.11). Genes: kynA (DPV79_12440, A0A365QYY3)
  L-tryptophan + O2 = N-formyl-L-kynurenine [RHEA:24536]
Step 2 of 2: arylformamidase (EC 3.5.1.9). Genes: kynB (DPV79_12430, A0A365QX97)
  N-formyl-L-kynurenine + H2O = L-kynurenine + formate + H(+) [RHEA:13009]
